# Protein biosynthesis > organelle machinery > plastidial ribosome > small ribosomal subunit proteome

Organism: Arabidopsis thaliana
Source: MapMan bin assignment (PLAZA 5.0)

Protein biosynthesis > organelle machinery > plastidial ribosome > small ribosomal subunit proteome > component psRPS1 (1):
RPS1

Protein biosynthesis > organelle machinery > plastidial ribosome > small ribosomal subunit proteome > component psRPS10 (1):
AT3G13120

Protein biosynthesis > organelle machinery > plastidial ribosome > small ribosomal subunit proteome > component psRPS11 (1):
rps11

Protein biosynthesis > organelle machinery > plastidial ribosome > small ribosomal subunit proteome > component psRPS13 or mtRPS13 (2):
AT1G77750, EMB3137

Protein biosynthesis > organelle machinery > plastidial ribosome > small ribosomal subunit proteome > component psRPS14 (1):
rps14

Protein biosynthesis > organelle machinery > plastidial ribosome > small ribosomal subunit proteome > component psRPS15 (1):
rps15

Protein biosynthesis > organelle machinery > plastidial ribosome > small ribosomal subunit proteome > component psRPS16 (1):
- rps16 (ribosomal protein S16)

Protein biosynthesis > organelle machinery > plastidial ribosome > small ribosomal subunit proteome > component psRPS17 (1):
RPS17

Protein biosynthesis > organelle machinery > plastidial ribosome > small ribosomal subunit proteome > component psRPS18 (1):
rps18

Protein biosynthesis > organelle machinery > plastidial ribosome > small ribosomal subunit proteome > component psRPS19 (1):
- rps19

Protein biosynthesis > organelle machinery > plastidial ribosome > small ribosomal subunit proteome > component psRPS2 (1):
rps2

Protein biosynthesis > organelle machinery > plastidial ribosome > small ribosomal subunit proteome > component psRPS20 (1):
- PRPS20 (chloroplast 30S ribosomal protein S20)

Protein biosynthesis > organelle machinery > plastidial ribosome > small ribosomal subunit proteome > component psRPS21 or mtRPS21 (2):
- AT5G63300 (Ribosomal protein S21 family protein)
- GHS1 (Ribosomal protein S21 family protein)

Protein biosynthesis > organelle machinery > plastidial ribosome > small ribosomal subunit proteome > component psPSRP2 (1):
PSRP2

Protein biosynthesis > organelle machinery > plastidial ribosome > small ribosomal subunit proteome > component psPSRP3 (2):
- PSRP3/1 (Ribosomal protein PSRP-3/Ycf65)
- PSRP3/2 (Ribosomal protein PSRP-3/Ycf65)

Protein biosynthesis > organelle machinery > plastidial ribosome > small ribosomal subunit proteome > component psPSRP4 (1):
- PSRP4 (plastid-specific ribosomal protein 4)

Protein biosynthesis > organelle machinery > plastidial ribosome > small ribosomal subunit proteome > component psRPS3 (1):
rps3

Protein biosynthesis > organelle machinery > plastidial ribosome > small ribosomal subunit proteome > component psRPS4 (1):
rps4

Protein biosynthesis > organelle machinery > plastidial ribosome > small ribosomal subunit proteome > component psRPS5 (1):
EMB3113

Protein biosynthesis > organelle machinery > plastidial ribosome > small ribosomal subunit proteome > component psRPS6 (1):
AT1G64510

Protein biosynthesis > organelle machinery > plastidial ribosome > small ribosomal subunit proteome > component psRPS7 (1):
- rps7 (ribosomal protein S7)

Protein biosynthesis > organelle machinery > plastidial ribosome > small ribosomal subunit proteome > component psRPS8 (1):
rps8

Protein biosynthesis > organelle machinery > plastidial ribosome > small ribosomal subunit proteome > component psRPS9 (1):
RPS9

Identifier: 17.7.2.2
Parent bin: Protein biosynthesis > organelle machinery > plastidial ribosome
Child terms with annotated genes: Protein biosynthesis > organelle machinery > plastidial ribosome > small ribosomal subunit proteome > component psRPS1 (1); Protein biosynthesis > organelle machinery > plastidial ribosome > small ribosomal subunit proteome > component psRPS10 (1); Protein biosynthesis > organelle machinery > plastidial ribosome > small ribosomal subunit proteome > component psRPS11 (1); Protein biosynthesis > organelle machinery > plastidial ribosome > small ribosomal subunit proteome > component psRPS13 or mtRPS13 (2); Protein biosynthesis > organelle machinery > plastidial ribosome > small ribosomal subunit proteome > component psRPS14 (1); Protein biosynthesis > organelle machinery > plastidial ribosome > small ribosomal subunit proteome > component psRPS15 (1); Protein biosynthesis > organelle machinery > plastidial ribosome > small ribosomal subunit proteome > component psRPS16 (1); Protein biosynthesis > organelle machinery > plastidial ribosome > small ribosomal subunit proteome > component psRPS17 (1); Protein biosynthesis > organelle machinery > plastidial ribosome > small ribosomal subunit proteome > component psRPS18 (1); Protein biosynthesis > organelle machinery > plastidial ribosome > small ribosomal subunit proteome > component psRPS19 (1); Protein biosynthesis > organelle machinery > plastidial ribosome > small ribosomal subunit proteome > component psRPS2 (1); Protein biosynthesis > organelle machinery > plastidial ribosome > small ribosomal subunit proteome > component psRPS20 (1); Protein biosynthesis > organelle machinery > plastidial ribosome > small ribosomal subunit proteome > component psRPS21 or mtRPS21 (2); Protein biosynthesis > organelle machinery > plastidial ribosome > small ribosomal subunit proteome > component psPSRP2 (1); Protein biosynthesis > organelle machinery > plastidial ribosome > small ribosomal subunit proteome > component psPSRP3 (2); Protein biosynthesis > organelle machinery > plastidial ribosome > small ribosomal subunit proteome > component psPSRP4 (1); Protein biosynthesis > organelle machinery > plastidial ribosome > small ribosomal subunit proteome > component psRPS3 (1); Protein biosynthesis > organelle machinery > plastidial ribosome > small ribosomal subunit proteome > component psRPS4 (1); Protein biosynthesis > organelle machinery > plastidial ribosome > small ribosomal subunit proteome > component psRPS5 (1); Protein biosynthesis > organelle machinery > plastidial ribosome > small ribosomal subunit proteome > component psRPS6 (1); Protein biosynthesis > organelle machinery > plastidial ribosome > small ribosomal subunit proteome > component psRPS7 (1); Protein biosynthesis > organelle machinery > plastidial ribosome > small ribosomal subunit proteome > component psRPS8 (1); Protein biosynthesis > organelle machinery > plastidial ribosome > small ribosomal subunit proteome > component psRPS9 (1)
